Lipid IV(A) biosynthesis in Musa balbisiana

Class: Glycolipid biosynthesis. Proteins placed by automatic annotation (unreviewed entries).

Sub-pathway: lipid IV(A) from (3R)-3-hydroxytetradecanoyl-[acyl-carrier-protein] and UDP-N-acetyl-alpha-D-glucosamine
Step 2 of 6: UDP-3-O-acyl-N-acetylglucosamine deacetylase (EC 3.5.1.108). Genes: C4D60_Mb06t07050 (A0A4S8ILD4)
  a UDP-3-O-[(3R)-3-hydroxyacyl]-N-acetyl-alpha-D-glucosamine + H2O = a UDP-3-O-[(3R)-3-hydroxyacyl]-alpha-D-glucosamine + acetate [RHEA:67816]

Not placed at a step:
Other members. Genes: C4D60_Mb08t19140 (A0A4V4H919)
